UDP-β-L-arabinose biosynthesis II (from β-L-arabinose)

Organism: Ostreococcus lucimarinus
Source: OlucimarinusCyc enzyme list, placed on PMN pathways by enzyme name (computationally predicted pathway/genome database)

Identifier: PWY-82
Synonyms: UDP-L-arabinose biosynthesis (salvage pathway)
Pathway class: UDP-sugar Biosynthesis
Evidence in the reference record: experimental
References: PMID 14426659, 10517829, 15326166

Summary (from the reference record of this pathway):
General Information: L-Arabinose, the 4-epimer of D-xylose, is a monosaccharide found primarily in plants. It is mainly present in cell wall polymers such as pectic (rhamnogalacturonan I, rhamnogalacturonan II) and hemicellulosic (xylan, xyloglucan) components, as well as in the glycosyl-moieties of proteins such as arabinogalactan proteins and extensions [PMID 10517829, 10640355]. Although little is known of the incorporation of arabinose into these polymers or the contribution of the arabinosyl-substituents to the functions of the wall polymers, it has been demonstrated that arabinose-containing polymers are derived from UDP-L-arabinose, the activated sugar used by arabinosyltransferases. The formation of UDP-L-arabinose occurs via two routes: a) a salvage pathway leading to the formation of UDP-L-arabinose from free arabinose (this pathway), and b) a de novo synthesis route involving the epimerisation of UDP-D-xylose by a UDP-D-xylose 4-epimerase (UDP-β-L-arabinose biosynthesis I (from UDP-α-D-xylose)). In plants, the primary role of the sugar salvage pathways is presumed to be in the recycling of sugars derived from the turnover of macromolecules such as polysaccharides, galactolipids and proteoglycans, which have sugar components. Key Notes on the Enzymes: Numerous bacterial, fungal, and mammalian sugar kinase genes have been isolated and have led to the identification of three evolutionarily distinct gene families: hexokinase, ribokinase and galactokinase families. In plants, few enzymes of the galactokinase have been described: both galactokinase and arabinokinase activities have been reported in cell-free preparations from seedlings of Phaseolus aureus [PMID 14426659, 165743]; additionally, the Arabidopsis thaliana ARA1 gene encoding an arabinose kinase (its activity was detected in crude extracts) has been cloned. The formation of UDP-L-arabinose at the end of the salvage pathway is achieved by a UDP-L-arabinose pyrophosphorylase. An enzyme with such activity has been purified from pea sprouts. This enzyme (USP for 'UDP-sugar pyrophosphorylase') was shown to have a broad range of monosaccharide substrates [PMID 15326166]. Important Note: In cell wall the majority of arabinose is in a furanose, not pyranose, configuration.

Steps:
1. β-L-arabinopyranose + ATP => β-L-arabinose 1-phosphate + ADP + H+ (EC 2.7.1.46; L-ARABINOKINASE-RXN)
   enzyme: arabinose kinase, encoded by OST_15_007_082
2. H+ + β-L-arabinose 1-phosphate + UTP => UDP-β-L-arabinopyranose + diphosphate (EC 2.7.7.37; RXN-7401)
   no enzyme is linked to this step in the database

Genes (1): OST_15_007_082
